L-alanine degradation via dehydrogenase pathway in Micromonospora carbonacea

Class: Amino-acid degradation. Proteins placed by automatic annotation (unreviewed entries).

Sub-pathway: NH(3) and pyruvate from L-alanine
Step 1 of 1: alanine dehydrogenase (EC 1.4.1.1). Genes: GA0070563_12917 (A0A1C5AYU1)
  L-alanine + NAD(+) + H2O = pyruvate + NH4(+) + NADH + H(+) [RHEA:18405]
